One subsystem of AGORA2 Anaerobacillus macyae DSM 16346, a genome-scale metabolic model of Anaerobacillus macyae DSM 16346, version 2.01: 10 reactions and 17 genes.

1. N-Acetylglucosamine-6-Phosphate Deacetylase, EC 3.5.1.25
   N-acetyl-D-glucosamine 6-phosphate(2-) + H2O => Acetate + D-Glucosamine 6-phosphate  (cytosol)
   Genes: AB986_RS03065 or AB986_RS10710
   Rhea 22939; KEGG R02059; MetaNetX MNXR95528

2. Glucosamine-6-Phosphate Deaminase, EC 3.5.99.6
   D-Glucosamine 6-phosphate + H2O => D-Fructose 6-phosphate + Ammonium  (cytosol)
   Genes: AB986_RS10715 or AB986_RS03135
   Rhea 12175; KEGG R00765; MetaNetX MNXR99905

3. Glutamine-Fructose-6-Phosphate Transaminase, EC 2.6.1.16
   D-Fructose 6-phosphate + L-glutamine => D-Glucosamine 6-phosphate + L-glutamate  (cytosol)
   Genes: AB986_RS18130
   MetaNetX MNXR100107

4. Hexosaminidase, EC 3.2.1.52
   N,N-diacetylchitobiose + H2O <=> 2 N-acetyl-D-glucosamine  (cytosol)
   Genes: AB986_RS13125
   MetaNetX MNXR5635

5. UDP-N-Acetylglucosamine Diphosphorylase, EC 2.7.7.23
   N-Acetyl-D-glucosamine 1-phosphate + H+ + UTP => Diphosphate + UDP-N-acetyl-alpha-D-glucosamine(2-)  (cytosol)
   Genes: AB986_RS19820 and AB986_RS19820
   MetaNetX MNXR105033

6. UDP-N-acetylglucosamine 2-epimerase, EC 5.1.3.14
   UDP-N-acetyl-alpha-D-glucosamine(2-) <=> UDP-N-acetyl-D-mannosamine  (cytosol)
   Genes: AB986_RS13635 or AB986_RS06305
   MetaNetX MNXR55976

7. beta-1,4-N-acetylmannosaminyltransferase, EC 2.4.1.187
   UDP-N-acetyl-D-mannosamine + Undecaprenyl diphospho N-acetyl-glucosamine <=> N-Acetyl-beta-D-mannosaminyl-1,4-N-acetyl-D- glucosaminyldiphosphoundecaprenol + H+ + UDP  (cytosol)
   MetaNetX MNXR71097

8. UDP-N-acetyl-D-glucosamine 2-epimerase (Hydrolysis), EC 3.2.1.183, 5.1.3.14, 5.1.3.7
   H2O + UDP-N-acetyl-alpha-D-glucosamine(2-) <=> N-acetyl-D-mannosamine + H+ + UDP  (cytosol)
   Genes: AB986_RS06305 or AB986_RS13635
   KEGG R00414; MetaNetX MNXR105025

9. UDP-N-Acetylglucosamine 4-Epimerase, EC 5.1.3.7
   UDP-N-acetyl-alpha-D-glucosamine(2-) <=> UDP-N-acetyl-D-galactosamine(2-)  (cytosol)
   Genes: AB986_RS06290 or AB986_RS16570 or AB986_RS12435 or AB986_RS13270 or AB986_RS13330 or AB986_RS06335
   MetaNetX MNXR55978

10. UDP-N-acetylglucosamine 1-carboxyvinyltransferase (EC 2.5.1.7)
   Phosphoenolpyruvate + UDP-N-acetyl-alpha-D-glucosamine(2-) <=> phosphate + UDP-N-acetyl-3-O-(1-carboxyvinyl)-D-glucosamine  (cytosol)
   Genes: AB986_RS11970 or AB986_RS11735
   MetaNetX MNXR55980

Genes: AB986_RS03065, AB986_RS10710, AB986_RS13125, AB986_RS10715, AB986_RS03135, AB986_RS18130, AB986_RS13635, AB986_RS06305, AB986_RS06290, AB986_RS16570, AB986_RS12435, AB986_RS13270, AB986_RS13330, AB986_RS06335, AB986_RS11970, AB986_RS11735, AB986_RS19820

Subsystem: Aminosugar metabolism